Organism: Mus musculus
EC: 3.1.30.-

## Function
Cleaves DNA at double-stranded (DG)n.(DC)n and at single-stranded (DC)n tracts. In addition to deoxyribonuclease activities, also has ribonuclease (RNase) and RNase H activities. Capable of generating the RNA primers required by DNA polymerase gamma to initiate replication of mitochondrial DNA (By similarity).

Enzyme or complex: Endonuclease G, mitochondrial (Endog, UniProt O08600)